WIPF1
Organism: Homo sapiens

Predicted complexes listed under this subunit:
1. WIPF1, NCK2 [hu.MAP2]
2. WIPF1, NCK1, TNK2, WIPF2 [hu.MAP]
3. WIPF3, WASL, WIPF1, WIPF2 [hu.MAP2]
4. WIPF1, NMT2, NCK1, TNK2, WIPF2 [hu.MAP]
5. WIPF3, WASL, WIPF1, ARHGEF10L [hu.MAP3]
6. WIPF3, WASL, WIPF1, MEA1, WIPF2 [hu.MAP2]
7. WIPF3, WASL, WIPF1, WIPF2, ARHGEF10L [hu.MAP3]
8. WIPF3, WASL, WIPF1, NCK1, MEA1, WIPF2 [hu.MAP2]
9. WASL, WIPF1, NCK2, NCK1, TNK2, RAPH1, WIPF2, WASF3 [hu.MAP]
10. WIPF3, WASL, WIPF1, NCK1, TNK2, PIK3AP1, WIPF2, ARHGEF10L [hu.MAP3]
11. WIPF3, WASL, ASAP2, WIPF1, NCK2, NCK1, TNK2, SHB, PIK3AP1, WIPF2, CASKIN2, DOK1, WASF3 [hu.MAP]
12. SH3PXD2B, WIPF3, WASL, ASAP2, WIPF1, NCK2, NCK1, TNK2, CBLB, PIK3AP1, WIPF2, ARAP1, SEMA6A [hu.MAP3]
13. WIPF3, ASAP2, WIPF1, NCK2, NCK1, TNK2, CBLB, NHS, PIK3AP1, WIPF2, ARAP1, DOK1, SEMA6A, TNIK [hu.MAP3]
14. SH3PXD2B, WIPF3, WASL, ASAP2, WIPF1, NCK2, NCK1, TNK2, CBLB, NHS, PIK3AP1, WIPF2, ARAP1, DOK1, SEMA6A, ARHGEF10L, TNIK [hu.MAP3]
15. SH3PXD2B, WIPF3, WASL, TAX1BP3, WIPF1, NCK2, NCK1, CBL, TNK2, PAK1, CBLB, ARHGEF7, GIT2, ARHGEF6, SHB, PIK3AP1, WIPF2, CASKIN2, DOK1, GIT1 [hu.MAP3]
16. WIPF3, WASL, WNT7A, WIPF1, NCK2, NCK1, CBL, ABL2, TNK2, CBLB, SHB, MEA1, NHSL2, NHSL1, PIK3AP1, RAPH1, MINK1, WIPF2, CASKIN2, DOK1, ARHGAP39, SEMA6A, TNIK [hu.MAP2]
17. SH3PXD2B, WIPF3, C16orf96, WASL, ASAP2, WIPF1, NCK2, NCK1, CBL, GRB2, SOS2, TNK2, CBLB, NHS, PIK3AP1, GAREM2, WIPF2, ARAP1, DOK1, SEMA6A, GAREM1, ARHGEF10L [hu.MAP3]
18. WIPF3, WASL, ASAP2, WIPF1, NCK2, PPFIA2, NCK1, CBL, ABL2, NCKAP1L, SHB, AMZ1, , NHSL1, NHS, ITIH6, PIK3AP1, RAPH1, CYFIP1, ABI1, ENAH, M1AP, WIPF2, BRK1, CASKIN2, WASF1, CYFIP2, DOK1, ABI2, NHSL3, CBLC, WASF3, BAIAP2, NCKAP1, WASF2 [hu.MAP3]